A KEGG organism pathway
Organism: Thermoleophilum album (Prokaryotes > Bacteria > Actinomycetota > Thermoleophilum)
Genes are placed on KEGG's reference pathway by orthology. The organism may not use every step.

Reactions:
* L-Glutamate => gamma-L-Glutamyl-L-cysteine. ATP + L-Glutamate + L-Cysteine <=> ADP + Orthophosphate + gamma-L-Glutamyl-L-cysteine (R00894, EC 6.3.2.2). Catalysed by glutamate---cysteine ligase / carboxylate-amine ligase: JDY09_05890.
* Glutathione => Cys-Gly + L-Glutamate. Glutathione + H2O <=> Cys-Gly + L-Glutamate (R00494, EC 3.4.19.13). Catalysed by gamma-glutamyltranspeptidase / glutathione hydrolase: JDY09_01985.
* Cys-Gly => Glycine + L-Cysteine. Cys-Gly + H2O <=> L-Cysteine + Glycine (R00899, EC 3.4.11.1). Catalysed by leucyl aminopeptidase: JDY09_02120.
* Glutathione + L-Amino acid => (5-L-Glutamyl)-L-amino acid + Cys-Gly. Glutathione + L-Amino acid <=> Cys-Gly + (5-L-Glutamyl)-L-amino acid (R01262, EC 2.3.2.2). Catalysed by gamma-glutamyltranspeptidase / glutathione hydrolase: JDY09_01985.
* RX + Glutathione => R-S-Glutathione. RX + Glutathione <=> Halide + R-S-Glutathione (R03522, EC 2.5.1.18). Catalysed by glutathione S-transferase: JDY09_03000.
* R-S-Glutathione => R-S-Cysteinylglycine + L-Glutamate. R-S-Glutathione + H2O <=> R-S-Cysteinylglycine + L-Glutamate (R03916, EC 2.3.2.2). Catalysed by gamma-glutamyltranspeptidase / glutathione hydrolase: JDY09_01985.
* R-S-Cysteinylglycine => S-Substituted L-cysteine + Glycine. R-S-Cysteinylglycine + H2O <=> S-Substituted L-cysteine + Glycine (R04951, EC 3.4.11.1). Catalysed by leucyl aminopeptidase: JDY09_02120.
* NADP+ => NADPH. 6-Phospho-D-gluconate + NADP+ <=> D-Ribulose 5-phosphate + CO2 + NADPH + H+ (R01528, EC 1.1.1.44). Catalysed by 6-phosphogluconate dehydrogenase: gnd (JDY09_06680).
* NADP+ => NADPH. beta-D-Glucose 6-phosphate + NADP+ <=> D-Glucono-1,5-lactone 6-phosphate + NADPH + H+ (R02736, EC 1.1.1.363, 1.1.1.49). Catalysed by glucose-6-phosphate 1-dehydrogenase: zwf (JDY09_06675).
* Putrescine => Spermidine. S-Adenosylmethioninamine + Putrescine <=> 5'-Methylthioadenosine + Spermidine (R01920, EC 2.5.1.16). Catalysed by spermidine synthase: speD (JDY09_01085).
* Cadaverine => Aminopropylcadaverine. S-Adenosylmethioninamine + Cadaverine <=> 5'-Methylthioadenosine + Aminopropylcadaverine (R08359, EC 2.5.1.16). Catalysed by spermidine synthase: speD.

The pathway described above: Glutathione metabolism - Thermoleophilum album
KEGG pathway talu00480
Class: Metabolism > Metabolism of other amino acids
